Organism: Halopolyspora algeriensis. Proteins placed by automatic annotation (unreviewed entries).

Sub-pathway: L-glutamate 5-semialdehyde from L-glutamate
Step 1 of 2: glutamate 5-kinase (EC 2.7.2.11). Genes: proB (DFQ14_10311, A0A368VSU2)
  L-glutamate + ATP = L-glutamyl 5-phosphate + ADP [RHEA:14877]
Step 2 of 2: glutamate-5-semialdehyde dehydrogenase (EC 1.2.1.41). Genes: proA (DFQ14_1039, A0A368VWD5)
  L-glutamate 5-semialdehyde + phosphate + NADP(+) = L-glutamyl 5-phosphate + NADPH + H(+) [RHEA:19541]

Sub-pathway: L-proline from L-glutamate 5-semialdehyde
Step 1 of 1: pyrroline-5-carboxylate reductase (EC 1.5.1.2). Genes: proC (DFQ14_101247, A0A368VY40)
  L-proline + NAD(+) = (S)-1-pyrroline-5-carboxylate + NADH + 2 H(+) [RHEA:14105]
  L-proline + NADP(+) = (S)-1-pyrroline-5-carboxylate + NADPH + 2 H(+) [RHEA:14109]

Not placed at a step:
Other members. Genes: DFQ14_105102 (A0A368VTQ8)

Pathway: L-proline biosynthesis (amino-acid biosynthesis) in Halopolyspora algeriensis.
